RNA degradation - Noviluteimonas caseinilytica
KEGG pathway lcas03018
Organism: Noviluteimonas caseinilytica (Prokaryotes > Bacteria > other Gammaproteobacteria > Noviluteimonas)
Genes are placed on KEGG's reference pathway by orthology. The organism may not use every step.
Class: Genetic Information Processing > Folding, sorting and degradation

Genes
  rppH (LYSCAS_16240): RNA pyrophosphohydrolase [K08311; EC 3.6.1.-]
  LYSCAS_27790: hypothetical protein [K08300; EC 3.1.26.12]
  rhlB (LYSCAS_13210): ATP-dependent RNA helicase RhlB [K03732; EC 5.6.2.7]
  eno (LYSCAS_03750): enolase [K01689; EC 4.2.1.11]
  pnp (LYSCAS_24870): polyribonucleotide nucleotidyltransferase [K00962; EC 2.7.7.8]
  rhlE (LYSCAS_31490): RNA helicase [K11927; EC 5.6.2.7]
  vacB (LYSCAS_22960): ribonuclease R [K12573; EC 3.1.13.1]
  deaD (LYSCAS_04180): ATP-dependent RNA helicase DeaD [K05592; EC 5.6.2.7]
  recQ (LYSCAS_06370): ATP-dependent DNA helicase RecQ [K03654; EC 5.6.2.4]
  LYSCAS_13230: hypothetical protein [K03628]
  dnaK (LYSCAS_28900): chaperone protein DnaK [K04043]
  groL (LYSCAS_16560): 60 kDa chaperonin [K04077; EC 5.6.1.7]
  hfq (LYSCAS_03540): RNA-binding protein Hfq [K03666]
  ppk (LYSCAS_02840): polyphosphate kinase [K00937; EC 2.7.4.1]
  LYSCAS_05300: transcriptional regulator [K22468; EC 2.7.4.34]
  LYSCAS_29400: polyphosphate kinase 2 [K22468; EC 2.7.4.34]
  pcnB (LYSCAS_23860): poly(A) polymerase I [K00970; EC 2.7.7.19]
